Pathway: Pentose and glucuronate interconversions - Loxodonta africana (African savanna elephant)
KEGG pathway lav00040
Organism: Loxodonta africana (African savanna elephant) (Eukaryotes > Animals > Mammals > Proboscidea)
The steps and any description are KEGG's general ones. This genome's genes are matched to them by orthology.
Class: Metabolism > Carbohydrate metabolism

[Ascorbate biosynthesis, animals, glucose-1P => ascorbate (module M00129, complete in this genome)]
1. D-Glucose 1-phosphate => UDP-glucose. UTP + D-Glucose 1-phosphate <=> Diphosphate + UDP-glucose (R00289, EC 2.7.7.9). Catalysed by UTP--glucose-1-phosphate uridylyltransferase: UGP2 (100659640).
2. UDP-glucose <=> UDP-glucuronate. UDP-glucose + H2O + 2 NAD+ <=> UDP-glucuronate + 2 NADH + 2 H+ (R00286, EC 1.1.1.22). Catalysed by UDPglucose 6-dehydrogenase: UGDH (100659822).
3. UDP-glucuronate <=> beta-D-Glucuronoside. UDP-glucuronate + ROH <=> UDP + beta-D-Glucuronoside (R01383, EC 2.4.1.17). Catalysed by glucuronosyltransferase: 100660608, 100662036, 100662317, 100662603, 100663166, 100663533, 100663710, 100664281, UGT2A2 (100669866), 100670349, 100670816, 100671295.
4. beta-D-Glucuronoside => D-Glucuronate. H2O + beta-D-Glucuronoside <=> D-Glucuronate + Alcohol (R01478, EC 3.2.1.31). Catalysed by beta-glucuronidase: GUSB (100664107); klotho: KL (100669095).
5. D-Glucuronate <=> L-Gulonate. L-Gulonate + NADP+ <=> D-Glucuronate + NADPH + H+ (R01481, EC 1.1.1.2). Catalysed by alcohol dehydrogenase (NADP+): 100674073, AKR1A1 (100674353).
6. L-Gulonate => L-Gulono-1,4-lactone. L-Gulono-1,4-lactone + H2O <=> L-Gulonate (R02933, EC 3.1.1.17). Catalysed by gluconolactonase: RGN (100666857), 100667090.
7. L-Gulono-1,4-lactone => Ascorbate. L-Gulono-1,4-lactone + Oxygen <=> L-xylo-Hexulonolactone + Hydrogen peroxide (R03184, EC 1.1.3.8). Catalysed by L-gulonolactone oxidase: 100658302. Then: Ascorbate <=> L-xylo-Hexulonolactone (R00647). Non-enzymatic. Alternatively: L-Gulono-1,4-lactone + Oxygen <=> Ascorbate + Hydrogen peroxide (R10053, EC 1.1.3.8). Catalysed by L-gulonolactone oxidase: 100658302.

[Glucuronate pathway (uronate pathway) (module M00014, partly present)]
1. UDP-glucose <=> UDP-glucuronate. Reaction R00286 (UGDH), as in step 2 of module M00129.
2. UDP-glucuronate <=> beta-D-Glucuronoside. Reaction R01383 (100660608, 100662036, 100662317, 100662603, 100663166, 100663533, 100663710, 100664281, UGT2A2, 100670349, 100670816, 100671295), as in step 3 of module M00129.
3. beta-D-Glucuronoside => D-Glucuronate. Reaction R01478 (GUSB, KL), as in step 4 of module M00129.
4. D-Glucuronate <=> L-Gulonate. Reaction R01481 (100674073, AKR1A1), as in step 5 of module M00129.
5. L-Gulonate <=> 3-Dehydro-L-gulonate. L-Gulonate + NAD+ <=> 3-Dehydro-L-gulonate + NADH + H+ (R02640, EC 1.1.1.45). Catalysed by L-gulonate 3-dehydrogenase: CRYL1 (100659835).
6. 3-Dehydro-L-gulonate <=> L-Xylulose. Reaction R01905. No gene is listed for this step.
7. L-Xylulose <=> Xylitol. Reaction R01904. No gene is listed for this step.
8. Xylitol <=> D-Xylulose. Xylitol + NAD+ <=> D-Xylulose + NADH + H+ (R01896, EC 1.1.1.14). Catalysed by L-iditol 2-dehydrogenase: SORD (100653975).
9. D-Xylulose <=> D-Xylulose 5-phosphate. ATP + D-Xylulose <=> ADP + D-Xylulose 5-phosphate (R01639, EC 2.7.1.17). Catalysed by xylulokinase: XYLB (100658315).

[Further reactions]
Xylitol <=> D-Xylose. Xylitol + NADP+ <=> D-Xylose + NADPH + H+ (R01431, EC 1.1.1.21). Catalysed by aldehyde reductase: 100673621, AKR1B1 (100676373).
D-Xylose => D-Xylonolactone. D-Xylose + NADP+ <=> D-Xylonolactone + NADPH + H+ (R01430, EC 1.1.1.179). Catalysed by dihydrodiol dehydrogenase / D-xylose 1-dehydrogenase (NADP): DHDH (100660549).
D-Ribulose 5-phosphate <=> D-Xylulose 5-phosphate (R01529, EC 5.1.3.1). Catalysed by ribulose-phosphate 3-epimerase: RPE (100670970).
D-Ribulose <=> D-Ribulose 5-phosphate. ATP + D-Ribulose <=> ADP + D-Ribulose 5-phosphate (R01526, EC 2.7.1.47). Catalysed by D-ribulokinase: FGGY (100659535).
L-Arabitol <=> L-Arabinose. L-Arabitol + NAD+ <=> L-Arabinose + NADH + H+ (R01758, EC 1.1.1.21). Catalysed by aldehyde reductase: 100673621, AKR1B1.
L-Arabitol <=> L-Arabinose. L-Arabitol + NADP+ <=> L-Arabinose + NADPH + H+ (R01759, EC 1.1.1.21). Catalysed by aldehyde reductase: 100673621, AKR1B1.
D-Ribitol 5-phosphate <=> CDP-ribitol. CTP + D-Ribitol 5-phosphate <=> Diphosphate + CDP-ribitol (R02921, EC 2.7.7.40). Catalysed by D-ribitol-5-phosphate cytidylyltransferase: CRPPA (100658658).

[Modules complete in this genome]
Ascorbate biosynthesis, animals, glucose-1P => ascorbate (M00129)
